MapMan bin: RNA processing > organelle machinery > RNA modification > tRNA maturation > GTPase (TrmE)
Species: Spirodela polyrhiza
Database: MapMan bin assignment (MapMan store resource 545)
Identifier: 16.6.2.1.2
Parent bin: RNA processing > organelle machinery > RNA modification > tRNA maturation

Genes assigned to this bin (1):
- spipo15g0008800
